Ligand: hpx
Organism: Xenopus tropicalis

Receptors in cell-cell communication lists:
1. lrp1: listed by ConnectomeDB2025; inferred from the human pair; PMID 15947085